EMBL GEMs Paracoccus saliphilus DSM 18447: Fatty Acid Metabolism
Organism: Paracoccus saliphilus DSM 18447
3 reactions.
The model file names no subsystems; reactions are grouped by the subsystem or pathway that their identifiers have in BiGG, VMH, KEGG or MetaCyc, so a group may be only a fragment of its pathway.

- H2O + Phosphatidylethanolamine (dihexadecanoyl, n-C16:0) => 2-Acyl-sn-glycero-3-phosphoethanolamine (n-C16:0) + H+ + Hexadecanoate (n-C16:0) in the cytosol. PLIPA1E160 (EC 3.1.1.32), no gene assigned.
- H2O + Phosphatidylethanolamine (dioctadecanoyl, n-C18:0) => 2-Acyl-sn-glycero-3-phosphoethanolamine (n-C18:0) + H+ + Octadecanoate (n-C18:0) in the cytosol. PLIPA1E180 (EC 3.1.1.32), no gene assigned.
- 3 H+ + Malonyl-CoA + 2 NADPH + Octadecanoate (n-C18:0) => CO2 + CoA + H2O + 2 NADP+ + Arachidic acid in the cytosol. FAS200, no gene assigned.